Nutrient uptake > nitrogen assimilation > nitrate uptake system > regulatory factor (NRT3)
Zea mays, MapMan bin assignment (MapMan store resource 537)

Identifier: 25.1.2.6
Parent bin: Nutrient uptake > nitrogen assimilation > nitrate uptake system

Genes assigned to this bin (2):
- LOC778437 (high affinity nitrate transporter)
- LOC778428 (high affinity nitrate transporter)
